A KEGG organism pathway
Organism: Streptomyces angustmyceticus (Prokaryotes > Bacteria > Actinomycetota > Streptomyces)
Projected from a reference pathway through KEGG orthologs, so not all of it need apply to this organism.

[Genes]
secD (K7396_29500): protein translocase subunit SecD [K03072]
secF (K7396_29505): protein translocase subunit SecF [K03074]
secE (K7396_20140): preprotein translocase subunit SecE [K03073]
secG (K7396_27240): preprotein translocase subunit SecG [K03075]
secY (K7396_18715): preprotein translocase subunit SecY [K03076]
secY (K7396_20315): preprotein translocase subunit SecY [K03076]
yajC (K7396_29495): preprotein translocase subunit YajC [K03210]
yidC (K7396_17740): membrane protein insertase YidC [K03217]
K7396_22990: YidC/Oxa1 family membrane protein insertase [K03217]
secA (K7396_22345): preprotein translocase subunit SecA [K03070; EC 7.4.2.8]
ftsY (K7396_10350): signal recognition particle-docking protein FtsY [K03110]
ffh (K7396_10320): signal recognition particle protein [K03106; EC 3.6.5.4]
tatA (K7396_16005): Sec-independent protein translocase subunit TatA [K03116]
tatA (K7396_28820): Sec-independent protein translocase subunit TatA [K03116]
K7396_12535: Sec-independent protein translocase subunit TatB [K03117]
tatC (K7396_28825): twin-arginine translocase subunit TatC [K03118]

This pathway is Bacterial secretion system - Streptomyces angustmyceticus.
KEGG pathway sanu03070
Class: Environmental Information Processing > Membrane transport
